A KEGG organism pathway
Organism: Dryobates pubescens (Downy woodpecker) (Eukaryotes > Animals > Birds > other Telluraves)
The steps and any description are KEGG's general ones. This genome's genes are matched to them by orthology.

Interactions and regulation (reference wiring, genes placed by orthology):
- Key: -> activation, -| inhibition, => induced expression, =| repressed expression, --- binding, -+- dissociation, ..> indirect effect, -/- lost interaction, ... state change.
- LSP1 -> KRAS group (KRAS, NRAS, MRAS, RRAS2, 104305653 [HRAS]) (phosphorylation, indirect effect)
- KRAS group -> RAF1
- Calcium cation -> CALML4 group (CALML4, CALM2, CALM1, 104309499 [CALM])
- CALML4 group -> PPP3CB group (PPP3CB, PPP3CC, PPP3CA, PPP3R1)
- PPP3CB group -> NFATC2/NFATC3 (dephosphorylation)
- NFATC2/NFATC3 => IL10; BIN3; PTGS2
- CBLB -| SYK (ubiquitination)
- SYK -> PLCG2
- SYK --- PTPN11/104305936 [PTPN11]
- SYK -> MAP3K14 (phosphorylation, indirect effect)
- PLCG2 -> D-myo-Inositol 1,4,5-trisphosphate; Diacylglycerol
- D-myo-Inositol 1,4,5-trisphosphate -> ITPR1/ITPR2/ITPR3
- MAP3K14 -> CHUK (phosphorylation)
- CHUK -> NFKB2 (phosphorylation)
- SYK -> CARD9
- CARD9 --- BCL10
- BCL10 --- MALT1/104306224 [MALT1]/104308582 [MALT1]
- PRKCD -> MAPK1
- PRKCD -> CARD9 (phosphorylation)
- MAPK1 -> Hydrogen peroxide/Hydroxyl radical (indirect effect)
- the complex of CARD9 + BCL10 + MALT1/104306224 [MALT1]/104308582 [MALT1] -> CHUK/IKBKB; MAPK12 group (MAPK12, MAPK11, MAPK14, MAPK13); MAPK8/MAPK9/104309327 [JNK]; MAPK1
- MAPK1 -> JUN (phosphorylation)
- MAPK8/MAPK9/104309327 [JNK] -> JUN (phosphorylation)
- MAPK12 group -> JUN (phosphorylation)
- CHUK/IKBKB phosphorylates NFKBIA
- NFKBIA -+- NFKB1
- the complex of CARD9 + BCL10 + MALT1/104306224 [MALT1]/104308582 [MALT1] -> CASP8/104296667 [CASP8]; CHUK/IKBKB; MAPK12 group; MAPK8/MAPK9/104309327 [JNK]; MAPK1
- CHUK/IKBKB phosphorylates NFKBIA
- NFKBIA -+- NFKB1
- JUN => IL12A/IL12B
- NFKB1 => 104305921 [IL1B]; IL6; IL12A/IL12B; IL10
- LSP1 --- ARHGEF12
- LSP1 -> SRC (indirect effect)
- ARHGEF12 -> KRAS group; RHOA
- RHOA -> PAK1 (indirect effect)
- PAK1 -> RAF1 (phosphorylation)
- RAF1 --- KSR1; PLK3
- SRC -> RAF1 (phosphorylation)
- MAPKAPK2 -> LSP1 (phosphorylation)
- LSP1 --- IKBKE; CYLD/104299404 [CYLD]
- IKBKE -> STAT1 (phosphorylation)
- IKBKE -| CYLD/104299404 [CYLD] (phosphorylation)
- NFKB1 => IL6; IL10; IL12A/IL12B
- NFKB1 => IL6; 104305921 [IL1B]
- STAT1 => IL17D
- Mycobacterial trehalose dimycolate -> 104296819 [CLEC4E]/104296820 [CLEC4E]
- D-Mannose -> 104296819 [CLEC4E]/104296820 [CLEC4E]
- the complex of CARD9 + BCL10 + MALT1/104306224 [MALT1]/104308582 [MALT1] -> CHUK/IKBKB
- the complex of CARD9 + BCL10 + MALT1/104306224 [MALT1]/104308582 [MALT1] -> PIK3CA group (PIK3CA, PIK3CB, PIK3CD, PIK3R2, PIK3R3, PIK3R1) (indirect effect)
- PIK3CA group -> AKT1/104304791 [AKT] (indirect effect)
- AKT1/104304791 [AKT] -> MDM2 (phosphorylation)
- CHUK/IKBKB phosphorylates NFKBIA
- NFKBIA -+- NFKB1
- MDM2 --- IRF1
- NFKB1 => IL10
- NFKB1 =| IL6; IL12A/IL12B
- the complex of MDM2 + IRF1 =| IL12A/IL12B
- the complex of CARD9 + BCL10 + MALT1/104306224 [MALT1]/104308582 [MALT1] -> CHUK/IKBKB
- NFKB1 => IL6; IL12A/IL12B; 104305921 [IL1B]
- NFATC2/NFATC3 => IL17D

Genes:
- LSP1 (104303177): lymphocyte-specific protein 1 [K14957]
- 104305653: GTPase HRas-like [K02833]
- KRAS (104305177): GTPase KRas [K07827]
- NRAS (104296307): GTPase NRas [K07828]
- MRAS (104309761): ras-related protein M-Ras [K07831]
- RRAS2 (104304428): ras-related protein R-Ras2 [K07830]
- RAF1 (104301896): RAF proto-oncogene serine/threonine-protein kinase isoform X1 [K04366; EC 2.7.11.1]
- IL12A (104301678): interleukin-12 subunit alpha [K05406]
- IL12B (104304030): interleukin-12 subunit beta [K05425]
- 104305921: interleukin-1 beta-like [K04519]
- SYK (104301140): tyrosine-protein kinase SYK [K05855; EC 2.7.10.2]
- 104305936: tyrosine-protein phosphatase non-receptor type 11-like [K07293; EC 3.1.3.48]
- PTPN11 (104308493): tyrosine-protein phosphatase non-receptor type 11 [K07293; EC 3.1.3.48]
- MAP3K14 (104300039): LOW QUALITY PROTEIN: mitogen-activated protein kinase kinase kinase 14 [K04466; EC 2.7.11.25]
- CHUK (104302590): inhibitor of nuclear factor kappa-B kinase subunit alpha [K04467; EC 2.7.11.10]
- NFKB2 (104297767): nuclear factor NF-kappa-B p100 subunit [K04469]
- PLCG2 (104300823): LOW QUALITY PROTEIN: 1-phosphatidylinositol 4,5-bisphosphate phosphodiesterase gamma-2 [K05859; EC 3.1.4.11]
- ITPR1 (104309249): LOW QUALITY PROTEIN: inositol 1,4,5-trisphosphate receptor type 1 [K04958]
- ITPR2 (104305160): inositol 1,4,5-trisphosphate receptor type 2 [K04959]
- ITPR3 (104305385): inositol 1,4,5-trisphosphate receptor type 3 [K04960]
- CALML4 (104303313): calmodulin-like protein 4 [K02183]
- CALM2 (104303710): calmodulin isoform X1 [K02183]
- CALM1 (104304115): LOW QUALITY PROTEIN: calmodulin [K02183]
- 104309499: EF-hand calcium-binding domain-containing protein 2-like [K02183]
- PPP3CB (104297681): serine/threonine-protein phosphatase 2B catalytic subunit beta isoform isoform X1 [K04348; EC 3.1.3.16]
- PPP3CC (104304311): serine/threonine-protein phosphatase 2B catalytic subunit gamma isoform [K04348; EC 3.1.3.16]
- PPP3CA (104307773): LOW QUALITY PROTEIN: serine/threonine-protein phosphatase 2B catalytic subunit alpha isoform [K04348; EC 3.1.3.16]
- PPP3R1 (104300961): calcineurin subunit B type 1 [K06268]
- NFATC2 (104302693): nuclear factor of activated T-cells, cytoplasmic 2 [K17332]
- NFATC3 (104299023): nuclear factor of activated T-cells, cytoplasmic 3 [K17333]
- IL10 (104297263): interleukin-10 [K05443]
- BIN3 (104297812): early growth response protein 3 [K12497]
- PTGS2 (104309402): prostaglandin G/H synthase 2 isoform X1 [K11987; EC 1.14.99.1]
- PRKCD (104300397): protein kinase C delta type isoform X1 [K06068; EC 2.7.11.13]
- MAPK1 (104309647): mitogen-activated protein kinase 1 [K04371; EC 2.7.11.24]
- CARD9 (104306486): caspase recruitment domain-containing protein 9 [K12794]
- BCL10 (104300096): B-cell lymphoma/leukemia 10 [K07368]
- 104306224: mucosa-associated lymphoid tissue lymphoma translocation protein 1-like [K07369; EC 3.4.22.-]
- MALT1 (104306260): mucosa-associated lymphoid tissue lymphoma translocation protein 1 [K07369; EC 3.4.22.-]
- 104308582: LOW QUALITY PROTEIN: mucosa-associated lymphoid tissue lymphoma translocation protein 1-like [K07369; EC 3.4.22.-]
- CASP8 (104296653): caspase-8 [K04398; EC 3.4.22.61]
- 104296667: caspase-8-like [K04398; EC 3.4.22.61]
- IKBKB (104301261): inhibitor of nuclear factor kappa-B kinase subunit beta [K07209; EC 2.7.11.10]
- NFKBIA (104302476): NF-kappa-B inhibitor alpha [K04734]
- NFKB1 (104307765): nuclear factor NF-kappa-B p105 subunit [K02580]
- IL6 (104307634): interleukin-6 [K05405]
- MAPK12 (104297424): mitogen-activated protein kinase 12 [K04441; EC 2.7.11.24]
- MAPK11 (104297425): mitogen-activated protein kinase 11 [K04441; EC 2.7.11.24]
- MAPK14 (104302149): mitogen-activated protein kinase 14 isoform X1 [K04441; EC 2.7.11.24]
- MAPK13 (104302150): mitogen-activated protein kinase 13 [K04441; EC 2.7.11.24]
- MAPK8 (104297715): mitogen-activated protein kinase 8 isoform X1 [K04440; EC 2.7.11.24]
- 104309327: mitogen-activated protein kinase 10-like [K04440; EC 2.7.11.24]
- MAPK9 (104309863): mitogen-activated protein kinase 9 isoform X1 [K04440; EC 2.7.11.24]
- JUN (104301752): transcription factor AP-1 isoform X1 [K04448]
- CBLB (104297087): E3 ubiquitin-protein ligase CBL-B [K22517; EC 2.3.2.27]
- ARHGEF12 (104301076): rho guanine nucleotide exchange factor 12 [K07532]
- RHOA (104306656): transforming protein RhoA [K04513]
- PAK1 (104306026): serine/threonine-protein kinase PAK 1 [K04409; EC 2.7.11.1]
- KSR1 (104302654): kinase suppressor of Ras 1 [K14958]
- PLK3 (104301622): serine/threonine-protein kinase PLK3 [K08862; EC 2.7.11.21]
- SRC (104307557): proto-oncogene tyrosine-protein kinase Src [K05704; EC 2.7.10.2]
- IKBKE (104297260): inhibitor of nuclear factor kappa-B kinase subunit epsilon [K07211; EC 2.7.11.10]
- STAT1 (104309847): signal transducer and activator of transcription 1-alpha/beta [K11220]
- IL17D (104303386): interleukin-17D [K05492]
- 104299404: ubiquitin carboxyl-terminal hydrolase CYLD-like [K08601; EC 3.4.19.12]
- CYLD (104303146): LOW QUALITY PROTEIN: ubiquitin carboxyl-terminal hydrolase CYLD [K08601; EC 3.4.19.12]
- MAPKAPK2 (104297262): MAP kinase-activated protein kinase 2 [K04443; EC 2.7.11.1]
- 104296819: C-type lectin domain family 6 member A-like [K10059]
- 104296820: C-type lectin domain family 4 member D-like [K10059]
- PIK3CA (104302996): phosphatidylinositol 4,5-bisphosphate 3-kinase catalytic subunit alpha isoform [K00922; EC 2.7.1.153]
- PIK3CB (104304088): phosphatidylinositol 4,5-bisphosphate 3-kinase catalytic subunit beta isoform [K00922; EC 2.7.1.153]
- PIK3CD (104305860): phosphatidylinositol 4,5-bisphosphate 3-kinase catalytic subunit delta isoform [K00922; EC 2.7.1.153]
- PIK3R2 (104300791): phosphatidylinositol 3-kinase regulatory subunit beta [K02649]
- PIK3R3 (104301577): phosphatidylinositol 3-kinase regulatory subunit gamma isoform X1 [K02649]
- PIK3R1 (104306691): phosphatidylinositol 3-kinase regulatory subunit alpha isoform X1 [K02649]
- AKT1 (104304037): RAC-alpha serine/threonine-protein kinase isoform X1 [K04456; EC 2.7.11.1]
- 104304791: RAC-gamma serine/threonine-protein kinase [K04456; EC 2.7.11.1]
- MDM2 (104305541): E3 ubiquitin-protein ligase Mdm2 isoform X1 [K06643; EC 2.3.2.27]
- IRF1 (104297033): interferon regulatory factor 1 [K09444]

This pathway is C-type lectin receptor signaling pathway - Dryobates pubescens (Downy woodpecker).
KEGG pathway dpub04625
Class: Organismal Systems > Immune system

C-type lectin receptors (CLRs) are a large superfamily of proteins characterized by the presence of one or more C-type lectin-like domains (CTLDs). CLRs function as pattern-recognition receptors (PRRs) for pathogen-derived ligands in dendric cells, macrophages, neutrophils, etc., such as Dectin-1 and Dectin-2 for recognition of fungi-derived B-glucan and high mannose-type carbohydrates. Upon ligand binding, CLRs stimulate intracellular signaling cascades that induce the production of inflammatory cytokines and chemokines, consequently triggering innate and adaptive immunity to pathogens.
